Organism: Mangrovibacterium diazotrophicum. Proteins placed by automatic annotation (unreviewed entries).

Member: molybdopterin molybdotransferase (EC 2.10.1.1). Genes: BC643_1432 (A0A419W6J0)
  adenylyl-molybdopterin + molybdate = Mo-molybdopterin + AMP + H(+) [RHEA:35047]
Member: GTP 3',8-cyclase (EC 4.1.99.22). Genes: BC643_4570 (A0A419VU74)
  GTP + AH2 + S-adenosyl-L-methionine = (8S)-3',8-cyclo-7,8-dihydroguanosine 5'-triphosphate + 5'-deoxyadenosine + L-methionine + A + H(+) [RHEA:49576]
Other members. Genes: BC643_1434 (A0A419W6L0)

Pathway: molybdopterin biosynthesis (cofactor biosynthesis) in Mangrovibacterium diazotrophicum.
